One subsystem of AGORA2 Prevotella histicola F0411, a genome-scale metabolic model of Prevotella histicola F0411, version 2.01: 12 reactions and 17 genes.
Reactions are grouped by the subsystem they have in other AGORA2 strains.

1. Carbamoyl-Phosphate Synthase (Glutamine-Hydrolysing), EC 6.3.5.5
   2 ATP + L-glutamine + Water + Bicarbonate → 2 ADP + Carbamoyl phosphate + L-glutamate + 2 proton + hydrogenphosphate  (cytoplasm)
   Genes: HMPREF9138_RS09160 and HMPREF9138_RS09165

2. aspartate carbamoyltransferase, EC 2.1.3.2
   L-aspartate + Carbamoyl phosphate → N-Carbamoyl-L-aspartate + proton + hydrogenphosphate  (cytoplasm)
   Genes: HMPREF9138_RS05890 or HMPREF9138_RS05900

3. Dihydroorotase, EC 3.5.2.3
   (S)-dihydroorotate + Water ⇌ N-Carbamoyl-L-aspartate + proton  (cytoplasm)
   Genes: HMPREF9138_RS04335

4. CTP Synthase (Glutamine), EC 6.3.4.2
   ATP + L-glutamine + Water + UTP → ADP + CTP + L-glutamate + 2 proton + hydrogenphosphate  (cytoplasm)
   Genes: HMPREF9138_RS06510

5. dihydoorotic acid dehydrogenase (quinone8), EC 1.3.5.2
   (S)-dihydroorotate + Ubiquinone-8 → Orotate + Ubiquinol-8  (cytoplasm)
   Genes: HMPREF9138_RS04210 and HMPREF9138_RS04205

6. Orotidine-5-phosphate pyrophosphate phosphoribosyltransferase, EC 2.4.2.10
   Orotate + 5-Phospho-alpha-D-ribose 1-diphosphate → Orotidine 5-phosphate + Diphosphate  (cytoplasm)
   Genes: HMPREF9138_RS11075

7. Orotidine-5-Phosphate Decarboxylase, EC 4.1.1.23
   proton + Orotidine 5-phosphate → Carbon dioxide + UMP  (cytoplasm)
   Genes: HMPREF9138_RS02760

8. dihydroorotic acid (menaquinone-8), EC 1.3.5.2
   (S)-dihydroorotate + Menaquinone 8 → Menaquinol 8 + Orotate  (cytoplasm)
   Genes: HMPREF9138_RS04205 and HMPREF9138_RS04210

9. Uridine Kinase (ATP:Uridine), EC 2.7.1.213, 2.7.1.48
   ATP + Uridine → ADP + proton + UMP  (cytoplasm)
   Genes: HMPREF9138_RS01500 or HMPREF9138_RS06910

10. uridine kinase (GTP:Uridine), EC 2.7.1.48
   GTP + Uridine → GDP + proton + UMP  (cytoplasm)
   Genes: HMPREF9138_RS01500 or HMPREF9138_RS06910

11. uridine kinase (ITP:Uridine), EC 2.7.1.48
   ITP(3-) + Uridine → proton + IDP(3-) + UMP  (cytoplasm)
   Genes: HMPREF9138_RS06910 or HMPREF9138_RS01500

12. yUMP synthetase, EC 4.2.1.70
   alpha-D-Ribose 5-phosphate + uracil ⇌ Water + Pseudouridine 5-phosphate  (cytoplasm)
   Genes: (HMPREF9138_RS00990 and HMPREF9138_RS02775) or (HMPREF9138_RS11010 and unknown genes and HMPREF9138_RS11370 and HMPREF9138_RS10025)

Subsystem: Pyrimidine synthesis